DTTP biosynthesis in Mycolicibacterium diernhoferi

Class: Pyrimidine metabolism. Proteins placed by automatic annotation (unreviewed entries).

Member: thymidylate synthase (EC 2.1.1.45). Genes: thyA (CRI78_24690, A0A1Q4HAW0)
  dUMP + (6R)-5,10-methylene-5,6,7,8-tetrahydrofolate = 7,8-dihydrofolate + dTMP [RHEA:12104]
